Organism: Cucumis melo
Source: MuskmelonCyc enzyme list, placed on PMN pathways by enzyme name (computationally predicted pathway/genome database)

Reaction steps:
1. 2 catechol + dioxygen => 2 H2O + 2 1,2-benzoquinone (EC 1.10.3.1)
   enzyme: catechol oxidase, encoded by MELO3C000806.2, MELO3C001461.2, MELO3C002576.2, MELO3C002579.2

Genes (4): MELO3C000806.2, MELO3C001461.2, MELO3C002576.2, MELO3C002579.2

The pathway described above is: o-diquinones biosynthesis

Identifier: PWY-6752
Synonyms: biosynthesis of o-diquinones; fruit browning
Pathway class: Aromatic Compound Biosynthesis
Expected taxonomic range: Embryophyta
Expected taxonomic range: Embryophyta
References: PMID 20039636, 7948897, 15826049, 7678763, 8098228

Summary (from the reference record of this pathway):
One of the reasons for fruit browning is the catalytic oxidation of phenolic substrates by polyphenoloxidase (PPO). Polyphenol oxidases catalyze two distinct reactions: the hydroxylation of monophenols to o-diphenols (EC 1.14.18.1), and the dehydrogenation of o-dihydroxyphenols to o-quinones (EC 1.10.3.1). The products of the latter reaction are strong electrophiles that autoxidize, forming melanin, and are also capable of covalently modifying and crosslinking a variety of cellular nucleophiles. The formation of quinone adducts, usually brown or black, is the primary effect of PPO on fruit browning [PMID 7678763]. Some PPO endogenous substrates that have been identified in the pericarp tissues include flavan-3-ols and their dimers in lychee and longan, proanthocyanidins, (+)-catechin, and phlorizin in apple, dopamine in banana, and (-)-epicatechin and proanthocyanidin A2 in rambutan [PMID 20722899]. This pathway shows the biosynthesis of a typical o-diquinone, 1,2-benzoquinone, by the action of catechol oxidases in potato tubers [PMID 7678763] and fruits of tomato plants [PMID 8098228]. In tomato the PPOs belong to a gene family of seven members. They fall into three structural classes and all are located on chromosome 8. The PPOs encode copper-binding sites typical of bacterial and fungal PPOs [PMID 8098228]. Understanding this pathway is crucial to finding ways of delaying or preventing browning, as pericarp browning of fruits has serious commercial implications for storage and transport
